Pyridoxal 5'-phosphate salvage in Marmota marmota marmota

Class: Cofactor metabolism. Proteins placed by automatic annotation (unreviewed entries).

Sub-pathway: pyridoxal 5'-phosphate from pyridoxal
Step 1 of 1: pyridoxal kinase (EC 2.7.1.35). Genes: PDXK (A0A8C5ZC09)
  pyridoxal + ATP = pyridoxal 5'-phosphate + ADP + H(+) [RHEA:10224]
  pyridoxine + ATP = pyridoxine 5'-phosphate + ADP + H(+) [RHEA:25108]
  pyridoxamine + ATP = pyridoxamine 5'-phosphate + ADP + H(+) [RHEA:25104]

Sub-pathway: pyridoxal 5'-phosphate from pyridoxine 5'-phosphate
Step 1 of 1: pyridoxal 5'-phosphate synthase (EC 1.4.3.5). Genes: PNPO (A0A8C6A3C5)
  pyridoxine 5'-phosphate + O2 = pyridoxal 5'-phosphate + H2O2 [RHEA:15149]
  pyridoxamine 5'-phosphate + O2 + H2O = pyridoxal 5'-phosphate + H2O2 + NH4(+) [RHEA:15817]
